# Styrene degradation - Nannocystis pusilla
KEGG pathway npb00643
Organism: Nannocystis pusilla (Prokaryotes > Bacteria > Myxococcota > Nannocystis)
Genes are placed on KEGG's reference pathway by orthology. The organism may not use every step.
Only part of this genome's gene assignments is listed here.
Class: Metabolism > Xenobiotics biodegradation and metabolism

## Reactions
4-Maleylacetoacetate <=> 4-Fumarylacetoacetate (R03181, EC 5.2.1.2). Catalysed by maleylacetoacetate isomerase: maiA (ACN3NA_22060).
